Organism: Sisymbrium irio
Source: PlantRegMap
Method: promoter scan with the factor's binding motif, no further support

Genes with the motif in their promoter (507):
676695212, 676695846, 676695850, 676696404, 676696508, 676696974, 676697086, 676697096, 676697276, 676697332, 676697384, 676697408, 676697642, 676697654, 676697688, 676697696, 676697742, 676697744, 676698116, 676698384, 676698460, 676698466, 676698668, 676698708, 676698834,
676699108, 676699180, 676699256, 676699350, 676699422, 676699468, 676699576, 676699670, 676699730, 676699868, 676700146, 676700606, 676700832, 676700902, 676700942, 676701102, 676701222, 676701402, 676701408, 676701500, 676701552, 676701734, 676701798, 676701804, 676701916,
676702088, 676702172, 676702360, 676702438, 676702648, 676702790, 676703044, 676703568, 676703616, 676703768, 676703802, 676703864, 676703868, 676703870, 676704198, 676705460, 676705992, 676706076, 676706400, 676707086, 676707158, 676707266, 676707288, 676707332, 676707370,
676707380, 676707526, 676707560, 676707882, 676708416, 676708438, 676708440, 676708566, 676708776, 676708898, 676708990, 676709168, 676709488, 676709490, 676709494, 676709536, 676709764, 676709816, 676710404, 676710432, 676710480, 676710720, 676710894, 676711348, 676711384,
676711386, 676711440, 676711724, 676711726, 676711856, 676711894, 676711928, 676712024, 676712078, 676712370, 676712372, 676712396, 676712450, 676713152, 676713986, 676714296, 676714392, 676714518, 676714742, 676714852, 676714992, 676715556, 676716716, 676717182, 676717466,
676717674, 676717718, 676717740, 676718182, 676718662, 676718836, 676719006, 676719228, 676719298, 676719414, 676719962, 676719972, 676720072, 676720074, 676720080, 676720372, 676722354, 676723092, 676723330, 676723814, 676723990, 676724596, 676724774, 676724782, 676724808,
676725032, 676725128, 676725692, 676725932, 676726292, 676726306, 676726308, 676727542, 676727564, 676727664, 676727794, 676727810, 676727832, 676727838, 676728032, 676728042, 676728670, 676728784, 676728788, 676729066, 676729278, 676729634, 676729636, 676730402, 676730612,
676730614, 676730630, 676730632, 676730662, 676730808, 676730864, 676731058, 676731652, 676731800, 676732070, 676732072, 676732218, 676732650, 676732728, 676732818, 676733320, 676733422, 676733818, 676733852, 676733854, 676733938, 676734164, 676734488, 676734810, 676735202,
676735938, 676735998, 676736000, 676736020, 676736832, 676736912, 676737046, 676737268, 676737724, 676737778, 676738312, 676738444, 676738518, 676739082, 676739268, 676739558, 676740114, 676740188, 676740444, 676740800, 676741374, 676741500, 676741502, 676741838, 676741840,
676741862, 676741864, 676742428, 676742506, 676743042, 676743310, 676743524, 676743716, 676744010, 676744030, 676744082, 676744438, 676744614, 676744820, 676745222, 676745252, 676745292, 676745562, 676745886, 676745932, 676745990, 676745992, 676746012, 676746250, 676746500,
676747312, 676747396, 676747542, 676747644, 676747906, 676747908, 676748022, 676748124, 676748168, 676748474, 676748506, 676748684, 676749132, 676749160, 676749262, 676749454, 676750262, 676750270, 676750828, 676750950, 676751000, 676751862, 676752002, 676752204, 676752206,
676752248, 676752292, 676752318, 676753172, 676753216, 676753846, 676753888, 676754076, 676754178, 676754200, 676754624, 676755014, 676755310, 676755644, 676756024, 676756342, 676756370, 676756814, 676756820, 676756836, 676756884, 676757220, 676757224, 676757262, 676757418,
676757562, 676758586, 676759268, 676759912, 676760126, 676760168, 676760550, 676760608, 676760678, 676760684, 676760792, 676760900, 676760918, 676761176, 676761178, 676761266, 676761298, 676761324, 676761440, 676761532, 676761656, 676762044, 676762218, 676762290, 676762534,
676762772, 676762804, 676763066, 676763096, 676763680, 676763862, 676764184, 676765224, 676765246, 676765436, 676765632, 676765704, 676765716, 676765902, 676766018, 676766082, 676766510, 676766968, 676766984, 676767108, 676767138, 676767442, 676767456, 676767606, 676767652,
676767834, 676768012, 676768014, 676768226, 676768666, 676768668, 676768740, 676769082, 676769282, 676769592, 676770010, 676770196, 676770612, 676770614, 676770698, 676770826, 676770834, 676771276, 676771416, 676771484, 676771890, 676772176, 676772366, 676772442, 676772444,
676772582, 676772662, 676772994, 676772996, 676773254, 676773296, 676773418, 676773590, 676774036, 676774274, 676774460, 676774510, 676774512, 676774516, 676774768, 676774840, 676774870, 676774980, 676775338, 676775504, 676776530, 676776698, 676776966, 676777020, 676777092,
676777332, 676777386, 676777458, 676777462, 676777510, 676777696, 676778102, 676778128, 676778130, 676778206, 676778530, 676778534, 676778556, 676778694, 676778730, 676778820, 676778854, 676778966, 676778994, 676779126, 676779544, 676779726, 676779784, 676779832, 676779858,
676780888, 676781532, 676781560, 676781666, 676782076, 676782656, 676782822, 676782886, 676783210, 676783380, 676783446, 676783454, 676783584, 676783712, 676783774, 676783850, 676783892, 676784106, 676784282, 676784434, 676785086, 676785210, 676785482, 676785526, 676785594,
676785994, 676786074, 676786148, 676786156, 676786422, 676786476, 676786592, 676786616, 676786974, 676787094, 676787194, 676787272, 676787440, 676787472, 676787592, 676787622, 676787624, 676788662, 676789172, 676789212, 676789356, 676789504, 676789676, 676790236, 676790532,
676790602, 676790618, 676790620, 676790636, 676790838, 676790956, 676790976, 676791044, 676791172, 676791264, 676791368, 676791372, 676791662, 676791878, 676792170, 676792346, 676792486, 676792762, 676793204, 676793224, 676793642, 676793962, 676794144, 676794344, 676794540,
676794554, 676794580, 676794760, 676794764, 676794766, 676795026, 676795028

Regulon: 676740086 targets
